alpha-Linolenic acid metabolism - Cronobacter sakazakii ES15
KEGG pathway csk00592
Organism: Cronobacter sakazakii ES15 (Prokaryotes > Bacteria > Enterobacteria > Cronobacter)
The steps and any description are KEGG's general ones. This genome's genes are matched to them by orthology.
Class: Metabolism > Lipid metabolism

Reactions
* 3-Oxo-OPC8-CoA => OPC6-CoA. OPC6-CoA + Acetyl-CoA <=> CoA + 3-Oxo-OPC8-CoA (R07891, EC 2.3.1.16). Catalysed by acetyl-CoA acyltransferase: fadA1 (ES15_1138), fadA2 (ES15_3646).
* 3-Oxo-OPC6-CoA => OPC4-CoA. OPC4-CoA + Acetyl-CoA <=> CoA + 3-Oxo-OPC6-CoA (R07895, EC 2.3.1.16). Catalysed by acetyl-CoA acyltransferase: fadA1, fadA2.
* 3-Oxo-OPC4-CoA => (+)-7-Isojasmonic acid CoA. (+)-7-Isojasmonic acid CoA + Acetyl-CoA <=> CoA + 3-Oxo-OPC4-CoA (R07899, EC 2.3.1.16). Catalysed by acetyl-CoA acyltransferase: fadA1, fadA2.
* Phosphatidylcholine => (9Z,12Z,15Z)-Octadecatrienoic acid. Phosphatidylcholine + H2O <=> 1-Acyl-sn-glycero-3-phosphocholine + (9Z,12Z,15Z)-Octadecatrienoic acid (R07859, EC 3.1.1.4). Catalysed by phospholipase A1/A2: pldA (ES15_3670).
* Phosphatidylcholine => (9Z,12Z,15Z)-Octadecatrienoic acid. Phosphatidylcholine + H2O <=> 2-Acyl-sn-glycero-3-phosphocholine + (9Z,12Z,15Z)-Octadecatrienoic acid (R07860, EC 3.1.1.32). Catalysed by phospholipase A1/A2: pldA.
